Virion - Lassa virus and SFTS virus - Artemia franciscana
KEGG pathway afra03273
Organism: Artemia franciscana (Eukaryotes > Animals > other Arthropods > Crustaceans)
Genes are placed on KEGG's reference pathway by orthology. The organism may not use every step.
Only part of this genome's gene assignments is listed here.
Class: Genetic Information Processing > Information processing in viruses

Genes
  Dg (136036981): dystroglycan 1 [K06265]
  136033405: lysosomal-associated membrane protein 1/2 [K06528]
  zip (136039405): myosin heavy chain 9/10/11/14 [K10352]
